A KEGG organism pathway
Organism: Sphingobium chlorophenolicum (Prokaryotes > Bacteria > Alphaproteobacteria > Sphingobium)
Genes are placed on KEGG's reference pathway by orthology. The organism may not use every step.

Reactions
* Trinitrotoluene => 4-Hydroxylamino-2,6-dinitrotoluene. Trinitrotoluene + 2 NADPH + 2 H+ <=> 4-Hydroxylamino-2,6-dinitrotoluene + 2 NADP+ + H2O (R08014, EC 1.-.-.-). Catalysed by N-ethylmaleimide reductase: Sphch_2297, Sphch_3279, Sphch_3434, Sphch_3473.
* Trinitrotoluene => 4-Hydroxylamino-2,6-dinitrotoluene. Trinitrotoluene + 2 NADH + 2 H+ <=> 4-Hydroxylamino-2,6-dinitrotoluene + 2 NAD+ + H2O (R08017, EC 1.-.-.-). Catalysed by N-ethylmaleimide reductase: Sphch_2297, Sphch_3279, Sphch_3434, Sphch_3473.
* Trinitrotoluene => 2-Hydroxylamino-4,6-dinitrotoluene. Trinitrotoluene + 2 NADH + 2 H+ <=> 2-Hydroxylamino-4,6-dinitrotoluene + 2 NAD+ + H2O (R08042, EC 1.-.-.-). Catalysed by N-ethylmaleimide reductase: Sphch_2297, Sphch_3279, Sphch_3434, Sphch_3473.

This pathway is Nitrotoluene degradation - Sphingobium chlorophenolicum.
KEGG pathway sch00633
Class: Metabolism > Xenobiotics biodegradation and metabolism
